MapMan bin: Lipid metabolism > sphingolipid biosynthesis > sphingobase hydroxylase (SBH)
Species: Cardamine hirsuta
Database: MapMan bin assignment (PLAZA 5.0)
Identifier: 5.4.4
Parent bin: Lipid metabolism > sphingolipid biosynthesis

Genes assigned to this bin (3):
- CARHR014710
- CARHR025070
- CARHR062580
